One subsystem of EMBL GEMs Bacillus daliensis CGMCC 1 10369, a genome-scale metabolic model of Bacillus daliensis CGMCC 1 10369: 4 reactions and 4 genes.
The model file names no subsystems; reactions are grouped by the subsystem or pathway that their identifiers have in BiGG, VMH, KEGG or MetaCyc, so a group may be only a fragment of its pathway.

reaction | equation | compartment | EC | gene rule | PMID
Adenylate kinase (Inorganic triphosphate) | AMP + Inorganic triphosphate ⇌ ADP + Diphosphate | cytosol | 2.7.4.3 | WP_090842674.1 | -
CMP deaminase | CMP + H+ + H2O → Ammonium + UMP | cytosol | 3.5.4.12 | WP_090840878.1 | -
CTP synthase  NH3 | ATP + Ammonium + UTP → ADP + CTP + 2 H+ + Phosphate | cytosol | 6.3.4.2 | WP_090844235.1 | -
5-Methylcytosine aminohydrolase | H+ + H2O + 5-Methylcytosine ⇌ Ammonium + Thymine | cytosol | 3.5.4.1 | WP_090844641.1 | -

Genes: WP_090842674.1, WP_090840878.1, WP_090844235.1, WP_090844641.1

Subsystem: Nucleotide Metabolism